Cell wall organisation > hemicellulose > heteromannan > modification and degradation > endo-beta-1,4-mannanase
Oryza sativa ssp. japonica, MapMan bin assignment (PLAZA 5.0)

Identifier: 21.2.3.2.2
Parent bin: Cell wall organisation > hemicellulose > heteromannan > modification and degradation

Genes assigned to this bin (9):
LOC4349615, LOC4327860, LOC4340863, LOC4326178, LOC4330839, LOC107276043, LOC4334653, LOC9271116, LOC9266557
